# Quorum sensing - Pseudomonas agarici
KEGG pathway pagb02024
Organism: Pseudomonas agarici (Prokaryotes > Bacteria > other Gammaproteobacteria > Pseudomonas)
Projected from a reference pathway through KEGG orthologs, so not all of it need apply to this organism.
Only part of this genome's gene assignments is listed here.
Class: Cellular Processes > Cellular community - prokaryotes

Genes
  AWM79_11125: leucine ABC transporter subunit substrate-binding protein LivK [K01999]
  AWM79_23655: ABC transporter substrate-binding protein [K01999]
  AWM79_03975: spermidine/putrescine ABC transporter substrate-binding protein [K02055]
  secA (AWM79_11920): preprotein translocase subunit SecA [K03070; EC 7.4.2.8]
  secY (AWM79_01100): preprotein translocase subunit SecY [K03076]
  AWM79_05530: RND transporter [K18139]
